Type IX secretion/gliding motility system in Empedobacter falsenii 1681-1

Genome GCF_013488205.1 (Bacteroidota); 15 of 17 orthologous groups present.

- PorK, Type IX secretion system/gliding motility periplasmic component PorK/GldK, forms PorK-PorN ring (COG6063): FH779_RS13910 (WP_180905132.1, 479 aa)
- PorL, Type IX secretion system/gliding motility motor stator component PorL/GldL (COG6064): FH779_RS13905 (WP_125349619.1, 223 aa)
- PorM, Type IX secretion system/gliding motility motor rotor component PorM/GldM (COG6065): FH779_RS13900 (WP_180905131.1, 522 aa)
- PorN, Type IX secretion system/gliding motility periplasmic component PorN/GldN, forms PorK-PorN ring (COG6066): FH779_RS13895 (WP_038332933.1, 300 aa)
- PorP, Outer membrane porin, includes type IX secretion system component PorP/SprF (COG6067): FH779_RS04860 (WP_180906266.1, 319 aa)
- PorQ, Type IX secretion system outer membrane component PorQ (COG6068): FH779_RS16030 (WP_180905415.1, 341 aa)
- PorT, Type IX secretion system outer membrane porin PorT/SprT, contains beta-barrel domain (COG6069): FH779_RS01210 (WP_180905772.1, 199 aa), FH779_RS04250 (WP_038332409.1, 200 aa), FH779_RS12655 (WP_180904967.1, 266 aa), FH779_RS13160 (WP_180905033.1, 219 aa), FH779_RS13270 (WP_180905051.1, 204 aa), FH779_RS13285 (WP_180905053.1, 211 aa), FH779_RS16225 (WP_180905444.1, 452 aa)
- PorU, Type IX secretion system sortase component PorU (COG6070): FH779_RS10050 (WP_180904568.1, 1287 aa)
- PorV, Type IX secretion system outer membrane component PorV/LptO (COG6071): FH779_RS10045 (WP_038331444.1, 401 aa)
- Plug, Type IX secretion system periplasmic plug component (COG6074): FH779_RS01475 (WP_244958002.1, 416 aa)
- PorX, Response regulator PorX of type IX secretion system, combines REC and PglZ domains (COG6076): FH779_RS10710 (WP_180904674.1, 517 aa)
- SprA, Type IX secretion system outer membrane translocon component Sov/SprA (COG6073): FH779_RS15230 (WP_180905293.1, 2389 aa)
- CTD-A, Type IX system secreted protein, contains C-terminal sorting domain type A (COG6083): FH779_RS00705 (WP_180905696.1, 264 aa), FH779_RS00960 (WP_180905738.1, 479 aa), FH779_RS01380 (WP_180905793.1, 934 aa), FH779_RS01470 (WP_180905811.1, 673 aa), FH779_RS01625 (WP_180905822.1, 678 aa), FH779_RS02085 (WP_180905894.1, 437 aa), FH779_RS02360 (WP_180905916.1, 307 aa), FH779_RS02900 (WP_180905992.1, 377 aa), FH779_RS03345 (WP_180906042.1, 798 aa), FH779_RS03350 (WP_180906043.1, 899 aa), FH779_RS03925 (WP_180906135.1, 415 aa), FH779_RS04240 (WP_180906182.1, 427 aa), FH779_RS04480 (WP_180906213.1, 594 aa), FH779_RS05240 (WP_180906324.1, 438 aa), FH779_RS05955 (WP_180906367.1, 940 aa), FH779_RS07920 (WP_180906651.1, 271 aa), FH779_RS09120 (WP_180904421.1, 390 aa), FH779_RS10070 (WP_180904571.1, 367 aa), FH779_RS10585 (WP_180904657.1, 428 aa), FH779_RS10590 (WP_180904658.1, 428 aa), FH779_RS10615 (WP_180904661.1, 834 aa), FH779_RS10620 (WP_180904662.1, 266 aa), FH779_RS10680 (WP_180904672.1, 341 aa), FH779_RS10810 (WP_180904688.1, 162 aa), FH779_RS10910 (WP_180904705.1, 432 aa), FH779_RS11300 (WP_180904762.1, 862 aa), FH779_RS11520 (WP_180904792.1, 257 aa), FH779_RS12235 (WP_180904913.1, 998 aa), FH779_RS12690 (WP_115001418.1, 107 aa), FH779_RS12735 (WP_180904973.1, 350 aa), FH779_RS13200 (WP_180905040.1, 732 aa), FH779_RS13485 (WP_180905079.1, 752 aa), FH779_RS13825 (WP_038332966.1, 305 aa), FH779_RS13960 (WP_244957968.1, 748 aa), FH779_RS14245 (WP_244957971.1, 504 aa), FH779_RS15105 (WP_180905280.1, 653 aa), FH779_RS15315 (WP_180905306.1, 295 aa), FH779_RS15910 (WP_180905403.1, 486 aa), FH779_RS15955 (WP_180905409.1, 416 aa), FH779_RS16715 (WP_244957983.1, 517 aa), FH779_RS16795 (WP_180905515.1, 532 aa), FH779_RS16960 (WP_180905538.1, 894 aa), FH779_RS17075 (WP_180905554.1, 395 aa)
- CTD-B, Type IX system secreted protein, contains C-terminal sorting domain type B (COG6085): FH779_RS02340 (WP_180905913.1, 1114 aa), FH779_RS04855 (WP_180906265.1, 1038 aa), FH779_RS12510 (WP_180904947.1, 764 aa)
- CTD-C, Type IX system secreted protein, contains C-terminal sorting domain type C (COG6086): FH779_RS15745 (WP_180905382.1, 1050 aa)
Not found in this genome: PorW (COG6072), SprB (COG6075)
